Organism: Acinonyx jubatus. Proteins placed by automatic annotation (unreviewed entries).

Member: sulfite oxidase (EC 1.8.3.1). Genes: SUOX (A0A6J0A9A8)
  sulfite + O2 + H2O = sulfate + H2O2 [RHEA:24600]

Pathway: sulfur metabolism (energy metabolism) in Acinonyx jubatus.
